5-phospho-alpha-D-ribose 1-diphosphate biosynthesis in Pseudomonas xionganensis

Class: Metabolic intermediate biosynthesis. Proteins placed by automatic annotation (unreviewed entries).

Sub-pathway: 5-phospho-alpha-D-ribose 1-diphosphate from D-ribose 5-phosphate (route I)
Step 1 of 1: ribose-phosphate diphosphokinase (EC 2.7.6.1). Genes: prs (GJV18_06905, A0A6I4KWC9)
  D-ribose 5-phosphate + ATP = 5-phospho-alpha-D-ribose 1-diphosphate + AMP + H(+) [RHEA:15609]

Sub-pathway: 5-phospho-alpha-D-ribose 1-diphosphate from D-ribose 5-phosphate (route II)
Step 3 of 3: ribose 1,5-bisphosphate phosphokinase (EC 2.7.4.23). Genes: phnN (GJV18_13400, A0A6I4KX65)
  alpha-D-ribose 1,5-bisphosphate + ATP = 5-phospho-alpha-D-ribose 1-diphosphate + ADP [RHEA:20109]
